Organism: Anopheles aquasalis. Proteins placed by automatic annotation (unreviewed entries).

Sub-pathway: dUMP from dCTP (dUTP route)
Step 2 of 2: dUTP diphosphatase (EC 3.6.1.23). Genes: T1EAC3
  dUTP + H2O = dUMP + diphosphate + H(+) [RHEA:10248]

Pathway: dUMP biosynthesis (pyrimidine metabolism) in Anopheles aquasalis.
